# Monobactam biosynthesis - Lysinibacillus capsici
KEGG pathway lcap00261
Organism: Lysinibacillus capsici (Prokaryotes > Bacteria > Bacilli > Lysinibacillus)
Projected from a reference pathway through KEGG orthologs, so not all of it need apply to this organism.
Class: Metabolism > Biosynthesis of other secondary metabolites

## Reactions
  L-Aspartate => 4-Phospho-L-aspartate. ATP + L-Aspartate <=> ADP + 4-Phospho-L-aspartate (R00480, EC 2.7.2.4). Catalysed by aspartate kinase: ICJ70_07375, ICJ70_14950.
  Sulfate => Adenylyl sulfate. ATP + Sulfate <=> Diphosphate + Adenylyl sulfate (R00529, EC 2.7.7.4). Catalysed by sulfate adenylyltransferase: sat (ICJ70_05965).
  Pyruvate + L-Aspartate 4-semialdehyde => (2S,4S)-4-Hydroxy-2,3,4,5-tetrahydrodipicolinate. L-Aspartate 4-semialdehyde + Pyruvate <=> (2S,4S)-4-Hydroxy-2,3,4,5-tetrahydrodipicolinate + H2O (R10147, EC 4.3.3.7). Catalysed by 4-hydroxy-tetrahydrodipicolinate synthase: dapA (ICJ70_03305), dapA (ICJ70_18940).
  (2S,4S)-4-Hydroxy-2,3,4,5-tetrahydrodipicolinate => 2,3,4,5-Tetrahydrodipicolinate. 2,3,4,5-Tetrahydrodipicolinate + NAD+ + H2O <=> (2S,4S)-4-Hydroxy-2,3,4,5-tetrahydrodipicolinate + NADH + H+ (R04198, EC 1.17.1.8). Catalysed by 4-hydroxy-tetrahydrodipicolinate reductase: ICJ70_17235.
  (2S,4S)-4-Hydroxy-2,3,4,5-tetrahydrodipicolinate => 2,3,4,5-Tetrahydrodipicolinate. 2,3,4,5-Tetrahydrodipicolinate + NADP+ + H2O <=> (2S,4S)-4-Hydroxy-2,3,4,5-tetrahydrodipicolinate + NADPH + H+ (R04199, EC 1.17.1.8). Catalysed by 4-hydroxy-tetrahydrodipicolinate reductase: ICJ70_17235.

## Other genes on the map
  ICJ70_18945: aspartate-semialdehyde dehydrogenase [K00133; EC 1.2.1.11]
